Spermidine Biosynthesis I (SMP0471986)

Organism: Vibrio fluvialis PG41
Category: Metabolite Pathway / Metabolic
Propagated by homology from SMP0002054

Genes in the diagram:
L910_0436, L910_1540, L910_1539, L910_1537, L910_3615, L910_1042

Compounds and other labels in the diagram:
5'-Methylthioadenosine; Adenosine diphosphate; Adenosine triphosphate; Biotin; Carbon dioxide; Decarboxy-SAM; Hydrogen Ion; Phosphate; Putrescine; S-Adenosylmethionine; Spermidine; Water

Summary:
Spermidine is formed from decarboxy-SAM and putrescine by catalyzing spermidine synthase (also knowns as polyamine aminopropyltransferase). The source of putrescine is transported from outside of cell by putrescine/spermidine ABC transporter. Decarboxy-SAM comes from S-Adenosylmethionine with catalyzation of adenosylmethionine decarboxylase and cofactors: pyruvic acid and magnesium. The other product of the aminopropyltransferase reaction is S-methyl-5'-thioadenosine (MTA), which can be recycled back to L-methionine in many organisms, but not in E. coli. Inhibition of E. coli adenosylmethionine decarboxylase by spermidine appears to be the most significant regulator of polyamine biosynthesis, probably limiting it when the intracellular spermidine concentration becomes excessive. In E. coli most intracellular spermidine is bound to nucleic acids and phospholipids. (EcoCyc)